Organism: Beta vulgaris subsp. vulgaris
Source: MapMan bin assignment (MapMan store resource 534)

Amino acid transporter (5):
bv1_017140_fmrj, bv4_071200_tyao, bv4_071210_oaua, bv5_108010_yjdg, bv_027920_xikg

Cationic amino acid transporter (12):
bv3_069080_ejow, bv8_187560_fnki, bv5_109680_ukys, bv5_109630_rksq, bv1_017940_tjmp, bv8_187580_sdyx, bv5_118540_rshm, bv5_109670_myey, bv4_094170_rgdi, bv_005140_kxpq, bv4_097430_uchh, bv5_105290_ipcw

Gamma-aminobutyric acid transporter (3):
bv6_143190_zduk, bv4_078660_owha, bv6_143200_hyhq

MapMan bin: Solute transport > carrier-mediated transport > APC superfamily > APC family
Identifier: 24.2.3.5
Parent bin: Solute transport > carrier-mediated transport > APC superfamily
Child terms with annotated genes: Solute transport > carrier-mediated transport > APC superfamily > APC family > amino acid transporter (LAT) (5); Solute transport > carrier-mediated transport > APC superfamily > APC family > cationic amino acid transporter (CAT) (12); Solute transport > carrier-mediated transport > APC superfamily > APC family > gamma-aminobutyric acid transporter (GABP) (3)
